Organism: Beta vulgaris
Source: MapMan bin assignment (PLAZA 5.0)

Genes assigned to this bin (1):
- EL10Ac8g19114

MapMan bin: Protein biosynthesis > ribosome biogenesis > small ribosomal subunit (SSU) > SSU proteome > component RPS3
Identifier: 17.1.3.1.3
Parent bin: Protein biosynthesis > ribosome biogenesis > small ribosomal subunit (SSU) > SSU proteome
